Organism: Tessaracoccus defluvii. Proteins placed by automatic annotation (unreviewed entries).

Member: coproporphyrin ferrochelatase (EC 4.99.1.9). Genes: cpfC (H9L22_02845, A0A7H0H787)
  Fe-coproporphyrin III + 2 H(+) = coproporphyrin III + Fe(2+) [RHEA:49572]

Pathway: protoheme biosynthesis (porphyrin-containing compound metabolism) in Tessaracoccus defluvii.
